L-histidine biosynthesis in Pleurocladia lacustris
Subsystem of phaeogem Pleurocladia lacustris, a genome-scale metabolic model of Pleurocladia lacustris. It holds 7 reactions and 11 genes.

reaction | equation | compartment | EC | gene rule | PMID
ATPPHOSPHORIBOSYLTRANS-RXN: 1-(5-Phospho-D-ribosyl)-ATP:pyrophosphate phosphoribosyl-transferase | 1-(5-phospho-β-D-ribosyl)-ATP + diphosphate ⇌ ATP + 5-phospho-α-D-ribose 1-diphosphate | cytosol | - | P_lacustris_contig2074_6038_1 | -
HISTAMINOTRANS-RXN: 5-Amino-2-oxopentanoate:2-oxoglutarate aminotransferase | L-histidinol phosphate + 2-oxoglutarate ⇌ 3-(imidazol-4-yl)-2-oxopropyl phosphate + L-glutamate | cytosol | - | (P_lacustris_contig280_8209_1) or (P_lacustris_contig208_6054_1) | -
HISTPRATPHYD-RXN: Phosphoribosyl-ATP pyrophosphohydrolase | 1-(5-phospho-β-D-ribosyl)-ATP + H2O → 1-(5-phospho-β-D-ribosyl)-AMP + diphosphate + H+ | cytosol | - | (P_lacustris_contig1630_4063_1 and P_lacustris_contig1630_4064_1) or (P_lacustris_contig1630_4064_1) or (P_lacustris_contig1630_4063_1) | -
HISTCYCLOHYD-RXN: 1-(5-phospho-D-ribosyl)-AMP 1,6-hydrolase | 1-(5-phospho-β-D-ribosyl)-AMP + H2O → 1-(5-phospho-β-D-ribosyl)-5-[(5-phosphoribosylamino)methylideneamino]imidazole-4-carboxamide | cytosol | - | (P_lacustris_contig1630_4063_1 and P_lacustris_contig1630_4064_1) or (P_lacustris_contig1630_4064_1) or (P_lacustris_contig1630_4063_1) | -
PRIBFAICARPISOM-RXN: N-(5'-Phospho-D-ribosylformimino)-5-amino-1- | 1-(5-phospho-β-D-ribosyl)-5-[(5-phosphoribosylamino)methylideneamino]imidazole-4-carboxamide → phosphoribulosylformimino-AICAR-phosphate | cytosol | - | (P_lacustris_contig508_11425_1) or (P_lacustris_contig280_8209_1) | -
GLUTAMIDOTRANS-RXN: imidazoleglycerol-phosphate synthase | phosphoribulosylformimino-AICAR-phosphate + L-glutamine → H+ + L-glutamate + D-erythro-1-(imidazol-4-yl)-glycerol 3-phosphate + 5-amino-1-(5-phospho-D-ribosyl)imidazole-4-carboxamide | cytosol | - | (P_lacustris_contig1080_688_1 and P_lacustris_contig840_14950_1 and P_lacustris_contig2338_6997_1 and P_lacustris_contig840_14949_1) or (P_lacustris_contig508_11425_1) or (P_lacustris_contig1080_688_1 and P_lacustris_contig840_14950_1 and P_lacustris_contig2338_6997_1) | -
IMIDPHOSDEHYD-RXN: D-erythro-1-(Imidazol-4-yl)glycerol 3-phosphate hydro-lyase | D-erythro-1-(imidazol-4-yl)-glycerol 3-phosphate → 3-(imidazol-4-yl)-2-oxopropyl phosphate + H2O | cytosol | - | P_lacustris_contig764_14238_1 | -

Genes: P_lacustris_contig2074_6038_1, P_lacustris_contig1080_688_1, P_lacustris_contig840_14950_1, P_lacustris_contig2338_6997_1, P_lacustris_contig840_14949_1, P_lacustris_contig508_11425_1, P_lacustris_contig280_8209_1, P_lacustris_contig208_6054_1, P_lacustris_contig1630_4063_1, P_lacustris_contig1630_4064_1, P_lacustris_contig764_14238_1